Clusters of the STRING functional association network
Organism: Nematostella vectensis
Each line gives the genes, then the name.

v1g196427, v1g238314, v1g238856, v1g84777, v1g198765, v1g239194, v1g239195, v1g239196, v1g86221, v1g179620, v1g70665, v1g239913, v1g90844, v1g92234, v1g63798, v1g94190, v1g163414, v1g163935, v1g228986, v1g99162, v1g204802, v1g165928, v1g166341, v1g243067, v1g236995, v1g167483, v1g208820, v1g209130, v1g110826, v1g117787, v1g190239, v1g246352, v1g128905, v1g130466, v1g2707, v1g174268, v1g131493, v1g131545, v1g12480, v1g220742, v1g18271, v1g49256, v1g176647, v1g149502, v1g150576, v1g223965, v1g152258, v1g224812, v1g154347, v1g8845, v1g225706, v1g69672, v1g226049 -> Mixed, incl. Cobalamin (Cbl) metabolism, and D-isomer specific 2-hydroxyacid dehydrogenase, NAD-binding domain
v1g238856, v1g84777, v1g198765, v1g239194, v1g239195, v1g239196, v1g179620, v1g70665, v1g239913, v1g90844, v1g92234, v1g63798, v1g163414, v1g163935, v1g99162, v1g204802, v1g165928, v1g166341, v1g243067, v1g236995, v1g208820, v1g209130, v1g117787, v1g190239, v1g128905, v1g2707, v1g174268, v1g131493, v1g131545, v1g12480, v1g220742, v1g18271, v1g49256, v1g176647, v1g149502, v1g150576, v1g154347, v1g8845, v1g225706, v1g69672, v1g226049 -> Mixed, incl. Aldo/keto reductase family, and D-isomer specific 2-hydroxyacid dehydrogenase, NAD-binding domain
v1g238856, v1g198765, v1g70665, v1g239913, v1g90844, v1g63798, v1g163935, v1g99162, v1g204802, v1g165928, v1g166341, v1g208820, v1g209130, v1g117787, v1g190239, v1g128905, v1g174268, v1g131493, v1g131545, v1g220742, v1g49256, v1g150576, v1g69672, v1g226049 -> Aldo/keto reductase family, and D-isomer specific 2-hydroxyacid dehydrogenase, NAD-binding domain
v1g238856, v1g70665, v1g239913, v1g90844, v1g63798, v1g163935, v1g99162, v1g204802, v1g165928, v1g166341, v1g208820, v1g209130, v1g117787, v1g190239, v1g128905, v1g131493, v1g131545, v1g220742, v1g69672 -> Aldo/keto reductase family, and Glyoxylate reductase activity
v1g238856, v1g70665, v1g90844, v1g204802, v1g165928, v1g166341, v1g117787, v1g190239, v1g128905, v1g131545, v1g220742, v1g69672 -> Aldo/keto reductase family, and Glyoxylate reductase activity
v1g238856, v1g204802, v1g165928, v1g117787, v1g190239, v1g220742 -> alditol:NADP+ 1-oxidoreductase activity, and 13-prostaglandin reductase activity
v1g84777, v1g239194, v1g239195, v1g239196, v1g179620, v1g92234, v1g163414, v1g243067, v1g236995, v1g2707, v1g12480, v1g18271, v1g176647, v1g149502, v1g154347, v1g8845, v1g225706 -> Mixed, incl. Beta-lactamase activity, and Aldehyde catabolic process
v1g84777, v1g179620, v1g92234, v1g163414, v1g243067, v1g236995, v1g2707, v1g12480, v1g18271, v1g149502, v1g8845, v1g225706 -> Mixed, incl. Aldehyde catabolic process, and Vicinal oxygen chelate (VOC) domain
v1g84777, v1g179620, v1g243067, v1g236995, v1g149502 -> Hydroxyacylglutathione hydrolase activity, and Vicinal oxygen chelate (VOC) domain
v1g196427, v1g238314, v1g86221, v1g94190, v1g228986, v1g167483, v1g110826, v1g246352, v1g130466, v1g223965, v1g152258, v1g224812 -> Cobalamin (Cbl) metabolism
v1g238314, v1g94190, v1g228986, v1g167483, v1g223965 -> Methylmalonyl-CoA mutase, and Oxidoreductase activity, acting on metal ions, NAD or NADP as acceptor
v1g240691, v1g242046, v1g168046, v1g154026, v1g154445 -> L-gulonolactone oxidase activity, and Sphingolipid metabolism
v1g81677, v1g82242, v1g180659, v1g89807, v1g200758, v1g236650, v1g93913, v1g226592, v1g204182, v1g99805, v1g206387, v1g242959, v1g167244, v1g107253, v1g227033, v1g210509, v1g229988, v1g212030, v1g120351, v1g172283, v1g246622, v1g131043, v1g131080, v1g174585, v1g139188, v1g139271, v1g237640, v1g143984, v1g147484, v1g47003, v1g150790, v1g151714, v1g154215, v1g156121, v1g225637, v1g157243, v1g157476, v1g157564 -> Iron-sulfur cluster assembly, and Protein lipoylation
v1g82242, v1g180659, v1g89807, v1g200758, v1g236650, v1g93913, v1g226592, v1g204182, v1g99805, v1g206387, v1g242959, v1g167244, v1g227033, v1g210509, v1g229988, v1g212030, v1g120351, v1g172283, v1g246622, v1g131043, v1g131080, v1g174585, v1g139188, v1g237640, v1g143984, v1g147484, v1g47003, v1g150790, v1g151714, v1g154215, v1g157243, v1g157476, v1g157564 -> Iron-sulfur cluster assembly, and Hercynylcysteine sulfoxide lyase activity (ergothioneine-forming)
v1g82242, v1g89807, v1g204182, v1g99805, v1g206387, v1g242959, v1g167244, v1g227033, v1g120351, v1g172283, v1g131043, v1g131080, v1g174585, v1g139188, v1g237640, v1g143984, v1g150790, v1g151714, v1g154215, v1g157243, v1g157476, v1g157564 -> Iron-sulfur cluster assembly, and Hercynylcysteine sulfoxide lyase activity (ergothioneine-forming)
v1g82242, v1g99805, v1g206387, v1g227033, v1g120351, v1g172283, v1g131043, v1g131080, v1g174585, v1g143984, v1g157564 -> Mitochondrial iron-sulfur cluster biogenesis
v1g82242, v1g99805, v1g227033, v1g172283, v1g131080, v1g157564 -> Mixed, incl. FeS cluster biogenesis, and Cysteine desulfurase activity
v1g167244, v1g139188, v1g237640, v1g157243, v1g157476 -> BolA protein, and Monothiol glutaredoxin
v1g180659, v1g200758, v1g236650, v1g93913, v1g226592, v1g210509, v1g229988, v1g212030, v1g246622, v1g147484, v1g47003 -> CIA complex, and Mrp/NBP35 ATP-binding protein
v1g180659, v1g226592, v1g210509, v1g212030, v1g246622, v1g47003 -> CIA complex
v1g80692, v1g245670, v1g130200, v1g131067, v1g233671, v1g218832 -> Mixed, incl. Ribonuclease III, and Ribosomal protein L23
v1g81677, v1g107253, v1g139271, v1g156121, v1g225637 -> Protein lipoylation
v1g231946, v1g159984, v1g199910, v1g90289, v1g162204, v1g163801, v1g204022, v1g204353, v1g229388, v1g207217, v1g186132, v1g110599, v1g169033, v1g118817, v1g190553, v1g171543, v1g127109, v1g5010, v1g223173, v1g149268, v1g150838, v1g224427, v1g225506, v1g156762, v1g157171 -> Heme biosynthetic process, and Flavin-containing compound metabolic process
v1g90289, v1g162204, v1g204353, v1g229388, v1g207217, v1g186132, v1g169033, v1g190553, v1g171543, v1g5010, v1g149268, v1g150838, v1g156762 -> Protoporphyrinogen IX biosynthetic process, and Ferrochelatase
v1g204353, v1g207217, v1g186132, v1g169033, v1g171543, v1g5010, v1g149268, v1g156762 -> Protoporphyrinogen IX biosynthetic process, and Ferrochelatase
v1g231946, v1g159984, v1g199910, v1g163801, v1g204022, v1g110599, v1g118817, v1g127109, v1g223173, v1g224427, v1g225506, v1g157171 -> Mixed, incl. Sulfate assimilation, and Flavin-containing compound metabolic process
v1g231946, v1g110599, v1g223173, v1g224427, v1g225506 -> Sulfate assimilation, and FAD metabolic process
v1g179752, v1g240077, v1g90986, v1g162238, v1g57420, v1g162458, v1g228729, v1g184895, v1g167869, v1g244205, v1g245202, v1g213798, v1g171664, v1g122014, v1g171688, v1g122279, v1g214982, v1g215230, v1g126271, v1g127536, v1g246755, v1g142985, v1g42493, v1g221806, v1g222506, v1g61402, v1g1279, v1g224796, v1g225057 -> Mixed, incl. Sulfide oxidation to sulfate, and Prosthetic group metabolic process
v1g179752, v1g240077, v1g162458, v1g228729, v1g184895, v1g167869, v1g244205, v1g245202, v1g213798, v1g122014, v1g171688, v1g122279, v1g214982, v1g215230, v1g126271, v1g42493, v1g221806, v1g222506, v1g1279, v1g224796, v1g225057 -> Mixed, incl. Molybdenum ion binding, and SAP domain superfamily
v1g179752, v1g240077, v1g167869, v1g244205, v1g245202, v1g213798, v1g122014, v1g171688, v1g122279, v1g214982, v1g221806, v1g222506, v1g224796, v1g225057 -> Mixed, incl. Molybdenum ion binding, and Oxidoreductase FAD-binding domain
v1g179752, v1g167869, v1g171688, v1g221806, v1g222506, v1g224796, v1g225057 -> Oxidoreductase FAD-binding domain, and Nitrate reductase activity
v1g240077, v1g244205, v1g245202, v1g213798, v1g214982 -> SAP domain superfamily
v1g228729, v1g184895, v1g215230, v1g126271, v1g42493, v1g1279 -> Sulfite oxidase activity, and Sulfur dioxygenase activity
v1g90986, v1g162238, v1g57420, v1g171664, v1g61402 -> Molybdopterin synthase complex, and MoaB/Mog domain
v1g196580, v1g196629, v1g81002, v1g238308, v1g178597, v1g238707, v1g238906, v1g179130, v1g160387, v1g239820, v1g240392, v1g92241, v1g240794, v1g203215, v1g234615, v1g23073, v1g98684, v1g99385, v1g164778, v1g241917, v1g205803, v1g236889, v1g105072, v1g229451, v1g207642, v1g243581, v1g168119, v1g243828, v1g232979, v1g209831, v1g112780, v1g237112, v1g113531, v1g188278, v1g245176, v1g246933, v1g173950, v1g130528, v1g193546, v1g174806, v1g231006, v1g218627, v1g194333, v1g220136, v1g220171, v1g139748, v1g195521, v1g5736, v1g231484, v1g6561, v1g223899, v1g3907, v1g1628, v1g69882, v1g157556, v1g226102 -> Microbody membrane, and Phytanoyl-CoA dioxygenase-like
v1g196580, v1g196629, v1g81002, v1g178597, v1g238707, v1g238906, v1g179130, v1g160387, v1g239820, v1g240392, v1g92241, v1g240794, v1g234615, v1g23073, v1g98684, v1g99385, v1g241917, v1g205803, v1g236889, v1g105072, v1g229451, v1g207642, v1g243581, v1g168119, v1g243828, v1g232979, v1g209831, v1g112780, v1g237112, v1g113531, v1g188278, v1g245176, v1g246933, v1g173950, v1g130528, v1g193546, v1g174806, v1g231006, v1g218627, v1g194333, v1g220136, v1g220171, v1g139748, v1g195521, v1g5736, v1g6561, v1g223899, v1g3907, v1g1628, v1g69882, v1g226102 -> Microbody membrane, and Acyl CoA binding protein
v1g196580, v1g196629, v1g81002, v1g178597, v1g238906, v1g179130, v1g160387, v1g239820, v1g240392, v1g92241, v1g234615, v1g23073, v1g98684, v1g241917, v1g205803, v1g105072, v1g229451, v1g207642, v1g243581, v1g168119, v1g243828, v1g209831, v1g112780, v1g237112, v1g113531, v1g188278, v1g245176, v1g246933, v1g173950, v1g130528, v1g193546, v1g231006, v1g218627, v1g194333, v1g220136, v1g220171, v1g139748, v1g195521, v1g5736, v1g6561, v1g223899, v1g3907, v1g69882, v1g226102 -> Peroxisome organization, and Acyl CoA binding protein
v1g196629, v1g81002, v1g178597, v1g179130, v1g239820, v1g240392, v1g92241, v1g234615, v1g23073, v1g98684, v1g241917, v1g205803, v1g105072, v1g229451, v1g207642, v1g243581, v1g168119, v1g243828, v1g209831, v1g112780, v1g237112, v1g113531, v1g188278, v1g245176, v1g246933, v1g173950, v1g130528, v1g193546, v1g231006, v1g218627, v1g194333, v1g220136, v1g195521, v1g5736, v1g6561, v1g223899, v1g69882 -> Peroxisome organization, and Acyl CoA binding protein
v1g178597, v1g179130, v1g239820, v1g240392, v1g92241, v1g234615, v1g23073, v1g98684, v1g205803, v1g105072, v1g229451, v1g207642, v1g243581, v1g168119, v1g243828, v1g209831, v1g112780, v1g113531, v1g188278, v1g245176, v1g246933, v1g173950, v1g130528, v1g193546, v1g231006, v1g218627, v1g194333, v1g195521, v1g5736, v1g6561, v1g223899, v1g69882 -> Peroxisome organization, and Mpv17/PMP22
v1g178597, v1g179130, v1g239820, v1g240392, v1g234615, v1g23073, v1g98684, v1g205803, v1g105072, v1g229451, v1g207642, v1g243581, v1g209831, v1g112780, v1g113531, v1g188278, v1g245176, v1g246933, v1g173950, v1g130528, v1g193546, v1g231006, v1g194333, v1g5736, v1g6561, v1g223899, v1g69882 -> Peroxisome organization, and Thiolase, N-terminal
